Viral life cycle - HIV-1 - Gemmata sp. SH-PL17
KEGG pathway ges03250
Organism: Gemmata sp. SH-PL17 (Prokaryotes > Bacteria > Planctomycetota > Gemmata)
Projected from a reference pathway through KEGG orthologs, so not all of it need apply to this organism.
Class: Genetic Information Processing > Information processing in viruses

## Genes
ppiA (VT84_20995): Peptidyl-prolyl cis-trans isomerase A precursor [K03767; EC 5.2.1.8]
